A KEGG organism pathway
Organism: Mycolicibacterium fluoranthenivorans (Prokaryotes > Bacteria > Actinomycetota > Mycolicibacterium)
Projected from a reference pathway through KEGG orthologs, so not all of it need apply to this organism.
Only part of this genome's gene assignments is listed here.

Reactions
- Succinate + Quinone => Fumarate + Hydroquinone. Quinone + Succinate <=> Hydroquinone + Fumarate (R02164, EC 1.3.5.1). Catalysed by succinate dehydrogenase cytochrome b subunit: sdhC (HZU40_12220).
- Ubiquinone + NADH + H+ => Ubiquinol + NAD+. Ubiquinone + NADH + H+ + 4 H+ <=> Ubiquinol + NAD+ + 4 H+ (R11945, EC 7.1.1.2). Catalysed by NADH-quinone oxidoreductase subunit A: HZU40_13785; NADH-quinone oxidoreductase subunit D: HZU40_13770; NADH-quinone oxidoreductase subunit E: nuoE (HZU40_06420), nuoE (HZU40_13765); NADH-quinone oxidoreductase subunit F: nuoF (HZU40_06415), nuoF (HZU40_13760); NADH-quinone oxidoreductase subunit H: nuoH (HZU40_06405), nuoH (HZU40_13750); NADH-quinone oxidoreductase subunit I: nuoI (HZU40_06400), nuoI (HZU40_13745); NADH-quinone oxidoreductase subunit K: nuoK (HZU40_06390), nuoK (HZU40_13735); NADH-quinone oxidoreductase subunit L: nuoL (HZU40_06385), nuoL (HZU40_13730); NADH-quinone oxidoreductase subunit N: nuoN (HZU40_06375), nuoN (HZU40_13720).

Other genes on the map
- cydB (HZU40_23865): cytochrome bd ubiquinol oxidase subunit II [K00426; EC 7.1.1.7]
- HZU40_27750: F0F1 ATP synthase subunit B/delta [K02109]
- atpA (HZU40_27745): F-type H+/Na+-transporting ATPase subunit alpha [K02111; EC 7.1.2.2, 7.2.2.1]
- atpD (HZU40_27735): F-type H+/Na+-transporting ATPase subunit beta [K02112; EC 7.1.2.2, 7.2.2.1]
- ctaD (HZU40_07185): cytochrome c oxidase subunit I [K02274; EC 7.1.1.9]
- ctaD (HZU40_15190): cytochrome c oxidase subunit I [K02274; EC 7.1.1.9]
- HZU40_24185: ubiquinol-cytochrome c reductase iron-sulfur subunit [K03890; EC 7.1.1.8]
- ppk2 (HZU40_07475): polyphosphate kinase [K22468; EC 2.7.4.34]
- ppk2 (HZU40_08730): polyphosphate kinase [K22468; EC 2.7.4.34]
- HZU40_24220: cytochrome c oxidase subunit 4 [K27109; EC 7.1.1.9]

This pathway is Oxidative phosphorylation - Mycolicibacterium fluoranthenivorans.
KEGG pathway mflu00190
Class: Metabolism > Energy metabolism

Modules complete in this genome
- NADH:quinone oxidoreductase, prokaryotes (M00144)
- Succinate dehydrogenase, prokaryotes (M00149)
- Cytochrome bc1 complex respiratory unit (M00151)
- Cytochrome c oxidase, prokaryotes (M00155)
- F-type ATPase, prokaryotes and chloroplasts (M00157)
